UDP-N-acetyl-alpha-D-glucosamine biosynthesis in Jannaschia donghaensis

Class: Nucleotide-sugar biosynthesis. Proteins placed by automatic annotation (unreviewed entries).

Sub-pathway: UDP-N-acetyl-alpha-D-glucosamine from N-acetyl-alpha-D-glucosamine 1-phosphate
Step 1 of 1: UDP-N-acetylglucosamine diphosphorylase (EC 2.7.7.23); glucosamine-1-phosphate N-acetyltransferase (EC 2.3.1.157). Genes: glmU_2 (JDO7802_01619, A0A0M6YIX6)
  N-acetyl-alpha-D-glucosamine 1-phosphate + UTP + H(+) = UDP-N-acetyl-alpha-D-glucosamine + diphosphate [RHEA:13509]
  alpha-D-glucosamine 1-phosphate + acetyl-CoA = N-acetyl-alpha-D-glucosamine 1-phosphate + CoA + H(+) [RHEA:13725]
